Organism: Erigeron canadensis
Source: MapMan bin assignment (PLAZA 5.0)

Genes assigned to this bin (5):
ECA232G0831, ECA238G0569, ECA233G1066, ECA238G1651, ECA232G1895

MapMan bin: Lipid metabolism > lipid degradation > phospholipase activities > phospholipase D activities > phospholipase D (PLD-delta)
Identifier: 5.7.2.4.3
Parent bin: Lipid metabolism > lipid degradation > phospholipase activities > phospholipase D activities
